Protein modification > phosphorylation > TKL protein kinase superfamily > RLCK-VII receptor-like protein kinase families
Capsicum annuum, MapMan bin assignment (PLAZA 5.0)

Identifier: 18.4.1.37
Parent bin: Protein modification > phosphorylation > TKL protein kinase superfamily
Child terms with annotated genes: Protein modification > phosphorylation > TKL protein kinase superfamily > RLCK-VII receptor-like protein kinase families > receptor-like protein kinase (RLCK-VIIa) (45); Protein modification > phosphorylation > TKL protein kinase superfamily > RLCK-VII receptor-like protein kinase families > receptor-like protein kinase (RLCK-VIIb) (1)

Protein modification > phosphorylation > TKL protein kinase superfamily > RLCK-VII receptor-like protein kinase families > receptor-like protein kinase (RLCK-VIIa) (45):
CAN.G105.14 CAN.G1092.3 CAN.G1445.13 CAN.G1455.1 CAN.G1725.4 CAN.G1781.7 CAN.G180.9 CAN.G208.35 CAN.G22.10 CAN.G270.11 CAN.G279.11 CAN.G311.126 CAN.G32.10 CAN.G324.8 CAN.G328.17 CAN.G337.108 CAN.G350.52 CAN.G354.17 CAN.G354.35 CAN.G379.2 CAN.G38.21 CAN.G38.26 CAN.G394.4 CAN.G4.33 CAN.G430.4
CAN.G473.133 CAN.G512.14 CAN.G580.5 CAN.G622.2 CAN.G672.10 CAN.G694.12 CAN.G719.8 CAN.G756.23 CAN.G770.4 CAN.G771.65 CAN.G786.9 CAN.G791.6 CAN.G816.20 CAN.G825.6 CAN.G84.21 CAN.G86.9 CAN.G9.16 CAN.G933.17 CAN.G942.6 CAN.G96.4

Protein modification > phosphorylation > TKL protein kinase superfamily > RLCK-VII receptor-like protein kinase families > receptor-like protein kinase (RLCK-VIIb) (1):
CAN.G505.17
